Organism: Aliiglaciecola lipolytica E3. Proteins placed by automatic annotation (unreviewed entries).

Sub-pathway: dUMP from dCTP (dUTP route)
Step 1 of 2: dCTP deaminase (EC 3.5.4.13). Genes: dcd (GLIP_0751, K6Y577)
  dCTP + H2O + H(+) = dUTP + NH4(+) [RHEA:22680]

Pathway: dUMP biosynthesis (pyrimidine metabolism) in Aliiglaciecola lipolytica E3.
